Xylan Metabolism in Catenulispora acidiphila DSM 44928
Subsystem of EMBL GEMs Catenulispora acidiphila DSM 44928, a genome-scale metabolic model of Catenulispora acidiphila DSM 44928. It holds 6 reactions and 4 genes.
The model file names no subsystems; reactions are grouped by the subsystem or pathway that their identifiers have in BiGG, VMH, KEGG or MetaCyc, so a group may be only a fragment of its pathway.

reaction | equation | compartment | EC | gene rule | PMID
Alpha-glucuronidase, de-branching xylan | H2O + Xylan (4 backbone units, 1 glcur side chain) <=> D-Glucuronate + Xylotetraose | cytosol | - | WP_085953925.1 | -
Exo-xylosidase | 3 H2O + Xylotetraose <=> 4 D-Xylose | cytosol | - | WP_015792448.1 or WP_015792472.1 | -
Exo-xylosidase | 2 H2O + Xylotriose <=> 3 D-Xylose | cytosol | - | WP_015792448.1 or WP_015792472.1 | -
Exo-xylosidase | H2O + Xylobiose <=> 2 D-Xylose | cytosol | - | WP_015792448.1 or WP_015792472.1 | -
Xylanase (endo-acting) (extracellular) | H2O + Xylan (12 backbone units, 3 glcur side chain) => Xylan (4 backbone units, 1 glcur side chain) + Xylan (8 backbone units, 2 glcur side chain) | extracellular space | - | WP_015793517.1 | -
Xylanase (endo-acting) (extracellular) | H2O + Xylan (8 backbone units, 2 glcur side chain) => 2 Xylan (4 backbone units, 1 glcur side chain) | extracellular space | - | WP_015793517.1 | -

Genes: WP_085953925.1, WP_015793517.1, WP_015792448.1, WP_015792472.1